Organism: Methylophaga sulfidovorans. Proteins placed by automatic annotation (unreviewed entries).

Sub-pathway: UDP-alpha-D-glucuronate from UDP-alpha-D-glucose
Step 1 of 1: UDP-glucose 6-dehydrogenase (EC 1.1.1.22). Genes: SAMN04488079_108132 (A0A1I3YNS9)
  UDP-alpha-D-glucose + 2 NAD(+) + H2O = UDP-alpha-D-glucuronate + 2 NADH + 3 H(+) [RHEA:23596]

Pathway: UDP-alpha-D-glucuronate biosynthesis (nucleotide-sugar biosynthesis) in Methylophaga sulfidovorans.
